Organism: Xylophilus ampelinus. Proteins placed by automatic annotation (unreviewed entries).

Sub-pathway: chorismate from D-erythrose 4-phosphate and phosphoenolpyruvate
Step 1 of 7: 3-deoxy-7-phosphoheptulonate synthase (EC 2.5.1.54). Genes: DFQ15_10442 (A0A318SVQ5)
  D-erythrose 4-phosphate + phosphoenolpyruvate + H2O = 7-phospho-2-dehydro-3-deoxy-D-arabino-heptonate + phosphate [RHEA:14717]
Step 2 of 7: 3-dehydroquinate synthase (EC 4.2.3.4). Genes: aroB (DFQ15_10846, A0A318SHB1)
  7-phospho-2-dehydro-3-deoxy-D-arabino-heptonate = 3-dehydroquinate + phosphate [RHEA:21968]
Step 3 of 7: 3-dehydroquinate dehydratase (EC 4.2.1.10). Genes: aroQ (DFQ15_11343, A0A318SG08)
  3-dehydroquinate = 3-dehydroshikimate + H2O [RHEA:21096]
Step 4 of 7: shikimate dehydrogenase (NADP(+)) (EC 1.1.1.25). Genes: aroE (DFQ15_10449, A0A318SIN6)
  shikimate + NADP(+) = 3-dehydroshikimate + NADPH + H(+) [RHEA:17737]
Step 5 of 7: shikimate kinase (EC 2.7.1.71). Genes: aroK (DFQ15_10845, A0A318SHD1)
  shikimate + ATP = 3-phosphoshikimate + ADP + H(+) [RHEA:13121]
Step 6 of 7: 3-phosphoshikimate 1-carboxyvinyltransferase (EC 2.5.1.19). Genes: cmk (DFQ15_11264, A0A318SGB9)
  3-phosphoshikimate + phosphoenolpyruvate = 5-O-(1-carboxyvinyl)-3-phosphoshikimate + phosphate [RHEA:21256]
Step 7 of 7: chorismate synthase (EC 4.2.3.5). Genes: aroC (DFQ15_110103, A0A318SGZ4)
  5-O-(1-carboxyvinyl)-3-phosphoshikimate = chorismate + phosphate [RHEA:21020]

Pathway: chorismate biosynthesis (metabolic intermediate biosynthesis) in Xylophilus ampelinus.
